Glycerol degradation via glycerol kinase pathway in Cocos nucifera

Class: Polyol metabolism. Proteins placed by automatic annotation (unreviewed entries).

Sub-pathway: sn-glycerol 3-phosphate from glycerol
Step 1 of 1: glycerol kinase (EC 2.7.1.30). Genes: COCNU_01G018040 (A0A8K0HWJ8)
  glycerol + ATP = sn-glycerol 3-phosphate + ADP + H(+) [RHEA:21644]
